Pathway: Glyoxylate and dicarboxylate metabolism - Sphingomonas changnyeongensis
KEGG pathway schy00630
Organism: Sphingomonas changnyeongensis (Prokaryotes > Bacteria > Alphaproteobacteria > Sphingomonas)
Projected from a reference pathway through KEGG orthologs, so not all of it need apply to this organism.
Class: Metabolism > Carbohydrate metabolism

Glyoxylate cycle (module M00012, complete in this genome):
(1) Acetyl-CoA + Oxaloacetate <=> Citrate. Citrate + CoA <=> Acetyl-CoA + H2O + Oxaloacetate (R00351, EC 2.3.3.1). Catalysed by citrate synthase: GVO57_10265, GVO57_11370.
(2) Citrate <=> cis-Aconitate. Citrate <=> cis-Aconitate + H2O (R01325, EC 4.2.1.3). Catalysed by aconitate hydratase: acnA (GVO57_10785).
(3) cis-Aconitate <=> Isocitrate. Isocitrate <=> cis-Aconitate + H2O (R01900, EC 4.2.1.3). Catalysed by aconitate hydratase: acnA.
(4) Isocitrate => Glyoxylate. Isocitrate <=> Succinate + Glyoxylate (R00479, EC 4.1.3.1). Catalysed by isocitrate/methylisocitrate lyase: aceA (GVO57_05290).
(5) Acetyl-CoA + Glyoxylate <=> (S)-Malate. (S)-Malate + CoA <=> Acetyl-CoA + H2O + Glyoxylate (R00472, EC 2.3.3.9). Catalysed by malate synthase: GVO57_10055.
(6) (S)-Malate <=> Oxaloacetate. (S)-Malate + NAD+ <=> Oxaloacetate + NADH + H+ (R00342, EC 1.1.1.37). Catalysed by malate dehydrogenase: mdh (GVO57_07900).

Further reactions:
* Acetyl-CoA => Acetoacetyl-CoA. 2 Acetyl-CoA <=> CoA + Acetoacetyl-CoA (R00238, EC 2.3.1.9). Catalysed by acetyl-CoA C-acetyltransferase: GVO57_02130, GVO57_07125, GVO57_10875, GVO57_10880, GVO57_12005, GVO57_12790.
* Acetoacetyl-CoA => (R)-3-Hydroxybutanoyl-CoA. (R)-3-Hydroxybutanoyl-CoA + NADP+ <=> Acetoacetyl-CoA + NADPH + H+ (R01977, EC 1.1.1.36). Catalysed by acetoacetyl-CoA reductase: phbB (GVO57_09890).
* (2S)-Ethylmalonyl-CoA <=> (2R)-Ethylmalonyl-CoA (R09979, EC 5.1.99.1). Catalysed by methylmalonyl-CoA/ethylmalonyl-CoA epimerase: mce (GVO57_12195).
* Propanoyl-CoA => (S)-Methylmalonyl-CoA. ATP + Propanoyl-CoA + HCO3- <=> ADP + Orthophosphate + (S)-Methylmalonyl-CoA (R01859, EC 6.4.1.3). Catalysed by propionyl-CoA carboxylase beta subunit: GVO57_12200.
* (S)-Methylmalonyl-CoA => (R)-Methylmalonyl-CoA. (R)-Methylmalonyl-CoA <=> (S)-Methylmalonyl-CoA (R02765, EC 5.1.99.1). Catalysed by methylmalonyl-CoA/ethylmalonyl-CoA epimerase: mce.
* 2-Phosphoglycolate => Glycolate. 2-Phosphoglycolate + H2O <=> Glycolate + Orthophosphate (R01334, EC 3.1.3.18). Catalysed by phosphoglycolate phosphatase: GVO57_03670, GVO57_04920.
* Glycine => L-Serine. 5,10-Methylenetetrahydrofolate + Glycine + H2O <=> Tetrahydrofolate + L-Serine (R00945, EC 2.1.2.1). Catalysed by glycine hydroxymethyltransferase: GVO57_12040.
* Hydroxypyruvate => D-Glycerate. D-Glycerate + NAD+ <=> Hydroxypyruvate + NADH + H+ (R01388, EC 1.1.1.26). Catalysed by glyoxylate reductase: GVO57_08785.
* Glycine => Ammonia. Glycine + Tetrahydrofolate + NAD+ <=> 5,10-Methylenetetrahydrofolate + Ammonia + CO2 + NADH + H+ (R01221, EC 1.4.1.27). Catalysed by glycine cleavage system P protein (glycine dehydrogenase) subunit 1: GVO57_06675, GVO57_13365; glycine cleavage system P protein (glycine dehydrogenase) subunit 2: GVO57_06680; dihydrolipoyl dehydrogenase: lpdA (GVO57_07920), lpdA (GVO57_11775); glycine cleavage system T protein (aminomethyltransferase): gcvT (GVO57_06665); glycine cleavage system H protein: gcvH (GVO57_06670).
* Glycolate <=> Glyoxylate. Glycolate + NAD+ <=> Glyoxylate + NADH + H+ (R00717, EC 1.1.1.26). Catalysed by glyoxylate reductase: GVO57_08785.
* L-Glutamate => L-Glutamine. ATP + L-Glutamate + Ammonia <=> ADP + Orthophosphate + L-Glutamine (R00253, EC 6.3.1.2). Catalysed by glutamine synthetase: glnA (GVO57_07740).
* 4-Hydroxy-2-oxoglutarate <=> Pyruvate + Glyoxylate (R00470, EC 4.1.3.42). Catalysed by 2-dehydro-3-deoxyphosphogluconate aldolase / (4S)-4-hydroxy-2-oxoglutarate aldolase: eda (GVO57_07135).
* N-Formylderivatives => Formate. N-Formyl-L-glutamate + H2O <=> Formate + L-Glutamate (R00525, EC 3.5.1.68). Catalysed by N-formylglutamate deformylase: hutG (GVO57_12980).
* N-Formylderivatives => Formate. 10-Formyltetrahydrofolate + H2O <=> Formate + Tetrahydrofolate (R00944, EC 3.5.1.10). Catalysed by formyltetrahydrofolate deformylase: purU (GVO57_06080).

Modules complete in this genome:
* Glyoxylate cycle (M00012)
* Glycine cleavage system (M00621)
